Pathway: Riboflavin metabolism - Lysinibacillus fusiformis
KEGG pathway lfu00740
Organism: Lysinibacillus fusiformis (Prokaryotes > Bacteria > Bacilli > Lysinibacillus)
Derived from the reference map by orthology, which does not show that the pathway is active here.
Class: Metabolism > Metabolism of cofactors and vitamins

Riboflavin biosynthesis, plants and bacteria, GTP => riboflavin/FMN/FAD (module M00125, partly present)
Step 1: GTP => 2,5-Diamino-6-(5-phospho-D-ribosylamino)pyrimidin-4(3H)-one. GTP + 4 H2O <=> Formate + 2,5-Diamino-6-(5-phospho-D-ribosylamino)pyrimidin-4(3H)-one + 2 Orthophosphate (R00425, EC 3.5.4.25). Catalysed by GTP cyclohydrolase II: HR49_17485.
Step 2: 2,5-Diamino-6-(5-phospho-D-ribosylamino)pyrimidin-4(3H)-one => 5-Amino-6-(5'-phosphoribosylamino)uracil. 2,5-Diamino-6-(5-phospho-D-ribosylamino)pyrimidin-4(3H)-one + H2O <=> 5-Amino-6-(5'-phosphoribosylamino)uracil + Ammonia (R03459, EC 3.5.4.26). Catalysed by diaminohydroxyphosphoribosylaminopyrimidine deaminase / 5-amino-6-(5-phosphoribosylamino)uracil reductase: HR49_17480.
Step 3: 5-Amino-6-(5'-phosphoribosylamino)uracil => 5-Amino-6-(5'-phospho-D-ribitylamino)uracil. 5-Amino-6-(5'-phospho-D-ribitylamino)uracil + NADP+ <=> 5-Amino-6-(5'-phosphoribosylamino)uracil + NADPH + H+ (R03458, EC 1.1.1.193). Catalysed by diaminohydroxyphosphoribosylaminopyrimidine deaminase / 5-amino-6-(5-phosphoribosylamino)uracil reductase: HR49_17480.
Step 4: 5-Amino-6-(5'-phospho-D-ribitylamino)uracil => 5-Amino-6-(1-D-ribitylamino)uracil. 5-Amino-6-(5'-phospho-D-ribitylamino)uracil + H2O <=> 5-Amino-6-(1-D-ribitylamino)uracil + Orthophosphate (R07280, EC 3.1.3.104). Catalysed by 5-amino-6-(5-phospho-D-ribitylamino)uracil phosphatase: HR49_20115.
Step 5: New starting compound: D-Ribulose 5-phosphate => L-3,4-Dihydroxybutan-2-one 4-phosphate. Reaction R07281. No gene is listed for this step.
Step 6: 5-Amino-6-(1-D-ribitylamino)uracil + L-3,4-Dihydroxybutan-2-one 4-phosphate => 6,7-Dimethyl-8-(D-ribityl)lumazine. 5-Amino-6-(1-D-ribitylamino)uracil + L-3,4-Dihydroxybutan-2-one 4-phosphate <=> 6,7-Dimethyl-8-(D-ribityl)lumazine + 2 H2O + Orthophosphate (R04457, EC 2.5.1.78). Catalysed by 6,7-dimethyl-8-ribityllumazine synthase: ribH (HR49_16255).
Step 7: 6,7-Dimethyl-8-(D-ribityl)lumazine => Riboflavin. 2 6,7-Dimethyl-8-(D-ribityl)lumazine <=> Riboflavin + 5-Amino-6-(1-D-ribitylamino)uracil (R00066, EC 2.5.1.9). Catalysed by riboflavin synthase: HR49_16265.
Step 8: Riboflavin => FMN. ATP + Riboflavin <=> ADP + FMN (R00549, EC 2.7.1.26). Catalysed by riboflavin kinase / FMN adenylyltransferase: HR49_18260.
Step 9: FMN => FAD. ATP + FMN <=> Diphosphate + FAD (R00161, EC 2.7.7.2). Catalysed by riboflavin kinase / FMN adenylyltransferase: HR49_18260.

Further reactions
- FMN => Reduced FMN. Reduced FMN + NADP+ <=> FMN + NADPH + H+ (R05706, EC 1.5.1.38). Catalysed by FMN reductase: HR49_21630, HR49_19775, HR49_09425; FMN reductase (NADPH): HR49_21860.
- Dimethylallyl diphosphate => Dimethylallyl phosphate. Dimethylallyl diphosphate + H2O <=> Dimethylallyl phosphate + Orthophosphate (R12896, EC 3.6.1.-). Catalysed by ADP-ribose diphosphatase: HR49_17710.
- Prenol => Dimethylallyl phosphate. Prenol + ATP <=> Dimethylallyl phosphate + ADP (R12897, EC 2.7.1.-). Catalysed by hydroxyethylthiazole kinase: HR49_06300.
